L-leucine biosynthesis in Roseobacter litoralis Och 149

Class: Amino-acid biosynthesis. Proteins placed by automatic annotation (unreviewed entries).

Sub-pathway: L-leucine from 3-methyl-2-oxobutanoate
Step 1 of 4: 2-isopropylmalate synthase (EC 2.3.3.13). Genes: leuA (RLO149_c035690, F7ZAW6)
  3-methyl-2-oxobutanoate + acetyl-CoA + H2O = (2S)-2-isopropylmalate + CoA + H(+) [RHEA:21524]
Step 2 of 4: 3-isopropylmalate dehydratase (EC 4.2.1.33). Genes: leuD (RLO149_c000190, F7ZDT4), leuC (RLO149_c000790, F7ZDZ2)
  (2R,3S)-3-isopropylmalate = (2S)-2-isopropylmalate [RHEA:32287]
Step 3 of 4: 3-isopropylmalate dehydrogenase (EC 1.1.1.85). Genes: leuB1 (RLO149_c000210, F7ZDT6)
  (2R,3S)-3-isopropylmalate + NAD(+) = 4-methyl-2-oxopentanoate + CO2 + NADH [RHEA:32271]
Step 4 of 4: branched-chain-amino-acid transaminase (EC 2.6.1.42). Genes: ilvE (RLO149_c040530, F7ZFE4)
  L-leucine + 2-oxoglutarate = 4-methyl-2-oxopentanoate + L-glutamate [RHEA:18321]
  L-valine + 2-oxoglutarate = 3-methyl-2-oxobutanoate + L-glutamate [RHEA:24813]
  L-isoleucine + 2-oxoglutarate = (S)-3-methyl-2-oxopentanoate + L-glutamate [RHEA:24801]
